# Nitrogen metabolism - Candidatus Mancarchaeum acidiphilum Mia14
KEGG pathway marh00910
Organism: Candidatus Mancarchaeum acidiphilum Mia14 (Prokaryotes > Archaea > Microcaldota > Mancarchaeum)
The steps and any description are KEGG's general ones. This genome's genes are matched to them by orthology.
Only part of this genome's gene assignments is listed here.
Class: Metabolism > Energy metabolism

Reactions
L-Glutamate <=> Ammonia. L-Glutamate + NAD+ + H2O <=> 2-Oxoglutarate + Ammonia + NADH + H+ (R00243, EC 1.4.1.3). Catalysed by glutamate dehydrogenase (NAD(P)+): Mia14_0037.
L-Glutamate <=> Ammonia. L-Glutamate + NADP+ + H2O <=> 2-Oxoglutarate + Ammonia + NADPH + H+ (R00248, EC 1.4.1.3). Catalysed by glutamate dehydrogenase (NAD(P)+): Mia14_0037.
CO2 => HCO3-. HCO3- + H+ <=> CO2 + H2O (R10092, EC 4.2.1.1). Catalysed by carbonic anhydrase: Mia14_0267.
